MapMan bin: RNA processing > pre-mRNA splicing > U12-type-intron-specific minor spliceosome > U11/U12 small nuclear ribonucleoprotein particle (snRNP) > protein factor (U11/U12-20K)
Species: Capsicum annuum
Database: MapMan bin assignment (PLAZA 5.0)
Identifier: 16.2.4.2.1
Parent bin: RNA processing > pre-mRNA splicing > U12-type-intron-specific minor spliceosome > U11/U12 small nuclear ribonucleoprotein particle (snRNP)

Genes assigned to this bin (1):
- CAN.G1374.8
